EMBL GEMs Rhizobium arenae MIM27: Oxidative Phosphorylation
Organism: Rhizobium arenae MIM27
20 reactions and 23 genes.
The model file names no subsystems; reactions are grouped by the subsystem or pathway that their identifiers have in BiGG, VMH, KEGG or MetaCyc, so a group may be only a fragment of its pathway.

- Glycerol 3-phosphate + Ubiquinone-8 -> Dihydroxyacetone phosphate + Ubiquinol-8 in the cytosol. Glycerol-3-phosphate dehydrogenase (ubiquinone-8), encoded by WP_075291611.1.
- Ubiquinone-8 [cytosol] + D-Glucose [extracellular space] + H2O [extracellular space] -> Ubiquinol-8 [cytosol] + D-Gluconate [extracellular space] + H+ [extracellular space]. Glucose dehydrogenase (ubiquinone-8 as acceptor), encoded by WP_075290172.1.
- Ubiquinone-8 [cytosol] + D-Glucose [periplasm] + H2O [periplasm] -> Ubiquinol-8 [cytosol] + D-Gluconate [periplasm] + H+ [periplasm]. Glucose dehydrogenase (ubiquinone-8 as acceptor) (periplasm), encoded by WP_075290172.1 or WP_075290865.1 or WP_075292890.1.
- L-Lactate + Ubiquinone-8 -> Pyruvate + Ubiquinol-8 in the cytosol. L-Lactate dehydrogenase (ubiquinone) (EC 1.1.2.3), encoded by WP_075289655.1.
- L-Lactate + Menaquinone 8 -> Menaquinol 8 + Pyruvate in the cytosol. L-Lactate dehydrogenase (menaquinone) (EC 1.1.2.3), encoded by WP_075289655.1.
- H+ + Menaquinone 8 + NADH -> Menaquinol 8 + NAD+ in the cytosol. NADH dehydrogenase (menaquinone-8 & 0 protons), encoded by WP_075289048.1 or WP_075293022.1 or WP_083637773.1.
- H+ + NADH + Ubiquinone-8 -> NAD+ + Ubiquinol-8 in the cytosol. NADH dehydrogenase (ubiquinone-8 ), encoded by WP_075293022.1 or WP_083637773.1.
- 2-Demethylmenaquinone 8 + H+ + NADH -> 2-Demethylmenaquinol 8 + NAD+ in the cytosol. NADH dehydrogenase (demethylmenaquinone-8 & 0 protons), encoded by WP_075293022.1 or WP_083637773.1.
- H+ + NADPH + Ubiquinone-8 -> NADP+ + Ubiquinol-8 in the cytosol. NADPH Quinone Reductase (Ubiquinone-8), encoded by WP_075289037.1 or WP_075292936.1.
- H+ + Menaquinone 8 + NADPH -> Menaquinol 8 + NADP+ in the cytosol. NADPH Quinone Reductase (Menaquinone-8), encoded by WP_075289048.1.
- NAD+ + NADPH -> NADH + NADP+ in the cytosol. NAD transhydrogenase (EC 1.6.1.3), encoded by WP_075289006.1 or (WP_075291385.1 and WP_075291386.1).
- 2 H+ [cytosol] + Nitrate [cytosol] + Ubiquinol-8 [cytosol] -> H2O [cytosol] + Nitrite [cytosol] + Ubiquinone-8 [cytosol] + 2 H+ [extracellular space]. Nitrate reductase (Ubiquinol-8), no gene assigned.
- 5 H+ + 3 NADH + Nitrite -> 2 H2O + 3 NAD+ + Ammonium in the cytosol. Nitrite Reductase (NADH) (EC 1.7.1.4), encoded by WP_075291394.1 and WP_075291395.1.
- H+ + NADPH + Ubiquinone -> NADP+ + Ubiquinol in the cytosol. QRr, encoded by WP_075290117.1.
- Ubiquinol-8 [cytosol] + Tetrathionate [periplasm] -> Ubiquinone-8 [cytosol] + 2 H+ [periplasm] + 2 Thiosulfate [periplasm]. Tetrathionate Dehydrogenase ubiquinone 8  periplasm, no gene assigned.
- NADH [cytosol] + NADP+ [cytosol] + 2 H+ [extracellular space] -> 2 H+ [cytosol] + NAD+ [cytosol] + NADPH [cytosol]. NAD(P) transhydrogenase (EC 1.6.1.1), encoded by WP_075291385.1 and WP_075291386.1.
- NADH [cytosol] + NADP+ [cytosol] + 2 H+ [periplasm] -> 2 H+ [cytosol] + NAD+ [cytosol] + NADPH [cytosol]. NAD(P) transhydrogenase (periplasm) (EC 1.6.1.1), encoded by WP_075291385.1 and WP_075291386.1.
- H+ + NADPH + Oxidized thioredoxin -> NADP+ + Reduced thioredoxin in the cytosol. Thioredoxin reductase (NADPH) (EC 1.8.1.9), encoded by WP_075289761.1 or WP_075293196.1 or (WP_056324155.1 and WP_075289761.1).
- 2 H+ [cytosol] + 2 Ferricytochrome c [cytosol] + Ubiquinol [cytosol] -> 2 H+ [extracellular space] + 2 Ferrocytochrome c C42H53FeN8O6S2 [cytosol] + Ubiquinone [cytosol]. CYO1a, no gene assigned.
- 0.5 O2 + 2 Ferrocytochrome c C42H53FeN8O6S2 -> H2O + 2 Ferricytochrome c in the cytosol. CYO1b, encoded by WP_075290047.1 and WP_075290048.1 and WP_075290050.1 and WP_075290051.1.

Genes: WP_075290047.1, WP_075290048.1, WP_075290050.1, WP_075290051.1, WP_075291611.1, WP_075290172.1, WP_075290865.1, WP_075292890.1, WP_075289655.1, WP_075289048.1, WP_075293022.1, WP_083637773.1, WP_075289037.1, WP_075292936.1, WP_075289006.1, WP_075291385.1, WP_075291386.1, WP_075291394.1, WP_075291395.1, WP_075290117.1, WP_075289761.1, WP_075293196.1, WP_056324155.1